MapMan bin: Amino acid metabolism > degradation > arginine > urease accessory protein activities > urease accessory protein (ureG)
Species: Cenchrus purpureus
Database: MapMan bin assignment (PLAZA 5.0)
Identifier: 4.2.1.3.3
Parent bin: Amino acid metabolism > degradation > arginine > urease accessory protein activities

Genes assigned to this bin (2):
- GWHGAORA038840
- GWHGAORA003894
